A KEGG organism pathway
Organism: Galleria mellonella (greater wax moth) (Eukaryotes > Animals > Insects > Lepidoptera)
Genes are placed on KEGG's reference pathway by orthology. The organism may not use every step.
Only part of this genome's gene assignments is listed here.

## Genes
  eEF1alpha1 (113518486): elongation factor 1-alpha [K03231]
  113522976: elongation factor 1-alpha 2 [K03231]
  Nmd3 (113515388): 60S ribosomal export protein NMD3 [K07562]
  Ran (113517209): GTP-binding nuclear protein Ran [K07936]
  113521447: nucleoprotein TPR [K09291]
  lwr (113520564): SUMO-conjugating enzyme UBC9-A [K10577]
  Sumo (113509582): small ubiquitin-related modifier 3 [K12160]
  113522835: E3 SUMO-protein ligase RanBP2 [K12172; EC 2.3.2.-]
  Hel25E (113515054): ATP-dependent RNA helicase UAP56/SUB2 [K12812; EC 5.6.2.7]
  tsu (113522176): RNA-binding protein 8A [K12876]
  mago (113522831): protein mago nashi [K12877]
  Hpr1 (113521189): THO complex subunit 1 [K12878]
  tho2 (113509164): THO complex subunit 2 [K12879]
  tex (113514238): THO complex subunit 3 [K12880]
  Ref1 (113520506): THO complex subunit 4 [K12881]
  Cbp80 (113510869): nuclear cap-binding protein subunit 1 [K12882]
  Cbp20 (113523012): nuclear cap-binding protein subunit 2 [K12883]
  eIF4AIII (113519599): ATP-dependent RNA helicase [K13025; EC 5.6.2.7]
  Pnn (113519700): pinin [K13114]
  Snup (113518266): snurportin-1 [K13151]
  Srrm1 (113511852): serine/arginine repetitive matrix protein 1 [K13171]
  thoc5 (113520551): THO complex subunit 5 [K13174]
  thoc6 (113517472): THO complex subunit 6 [K13175]
  thoc7 (113509758): THO complex subunit 7 [K13176]
  Sec13 (113519722): protein transport protein SEC13 [K14004]
  Ranbp21 (113523589): exportin-5 [K14289]
  emb (113512297): exportin-1 [K14290]
  Phax (113521731): phosphorylated adapter RNA export protein [K14291]
  Fs(2)Ket (113516647): importin subunit beta-1 [K14293]
  Pym (113520541): partner of Y14 and mago [K14294]
  Nup50 (113523286): nuclear pore complex protein Nup50 [K14295]
  113519147: nuclear pore complex protein Nup153 [K14296]
  Nup98-96 (113516412): nuclear pore complex protein Nup98-Nup96 [K14297]
  Rae1 (113511093): mRNA export factor [K14298]
  Nup44A (113521696): nucleoporin SEH1 [K14299]
  Nup133 (113510203): nuclear pore complex protein Nup133 [K14300]
  Nup107 (113509744): nuclear pore complex protein Nup107 [K14301]
  Nup160 (113521378): nuclear pore complex protein Nup160 [K14303]
  Nup75 (113510283): nuclear pore complex protein Nup85 [K14304]
  Nup43 (113518213): nuclear pore complex protein Nup43 [K14305]
  Nup62 (113509334): nuclear pore complex protein Nup62 [K14306]
  Nup58 (113512040): nucleoporin p58/p45 [K14307]
  Nup54 (113522800): nuclear pore complex protein Nup54 [K14308]
  113516671: nuclear pore complex protein Nup93 [K14309]
  Nup205 (113514644): nuclear pore complex protein Nup205 [K14310]
  Nup188 (113518399): nuclear pore complex protein Nup188 [K14311]
  Nup154 (113517398): nuclear pore complex protein Nup155 [K14312]
  Nup35 (113514604): nuclear pore complex protein Nup53 [K14313]
  Gp210 (113516092): nuclear pore complex protein Nup210 [K14314]
  Ndc1 (113518812): nucleoporin NDC1 [K14315]
  113511022: nuclear pore complex protein Nup214 [K14317]
  mbo (113520121): nuclear pore complex protein Nup88 [K14318]
  RanGAP (113515878): Ran GTPase-activating protein 1 [K14319]
  113516061: aladin [K14320]
  113514746: nucleoporin-like protein 2 [K14321]
  btz (113511057): protein CASC3 [K14323]
  Bin1 (113509723): histone deacetylase complex subunit SAP18 [K14324]
  113520616: RNA-binding protein with serine-rich domain 1 [K14325]
  Upf1 (113510716): regulator of nonsense transcripts 1 [K14326; EC 5.6.2.5, 5.6.2.3]
  Upf2 (113516942): regulator of nonsense transcripts 2 [K14327]
  Upf3 (113518432): regulator of nonsense transcripts 3 [K14328]
  Kap-alpha1 (113515523): importin subunit alpha-6/7 [K15042]
  113514348: importin subunit alpha-1/8 [K15043]
  Tnpo-SR (113512575): transportin-3 [K15436]
  Cse1 (113511105): exportin-2 (importin alpha re-exporter) [K18423]
  Ranbp16 (113510123): exportin-7 [K18460]
  Dbp80 (113523343): ATP-dependent RNA helicase DDX19/DBP5 [K18655; EC 5.6.2.7]
  Gle1 (113519774): nucleoporin GLE1 [K18723]
  Tnpo (113518058): transportin-1 [K18752]
  Karybeta3 (113523097): importin-5 [K20222]
  msk (113520144): importin-7 [K20223]
  Kr-h2 (113512013): transmembrane protein 33 [K20724]
  Kap-alpha3 (113513844): importin subunit alpha-4/3 [K23583]
  Elys (113521535): protein ELYS [K25129]
  Impbeta11 (113510831): importin-11 [K25201]
  113510468: exportin-4 [K25203]
  ebo (113520790): exportin-6 [K25204]

This pathway is Nucleocytoplasmic transport - Galleria mellonella (greater wax moth).
KEGG pathway gmw03013
Class: Genetic Information Processing > Translation

The exchange of molecules between the nucleus and cytoplasm is mediated through nuclear pore complexes (NPCs) embedded in the nuclear envelope. The NPC is composed of highly conserved, distinct structural modules: the inner pore ring, the cytoplasmic and nuclear rings as well as the cytoplasmic filaments and the nuclear basket. Nuclear transport receptors (e.g. importins and exportins) mediate translocation of cargos through the NPC. Cargo proteins harbouring a nuclear export signal (NES) bind to exportins and Ran-GTP to form an export complex in the nucleoplasm. Nuclear export of bulk mRNA is provided by the non-karyopherin transport proteins TAP-p15 in a Ran-GTP-independent manner. Several EJC factors are known to function in mRNA export.
